Methyl-coenzyme M reduction in uncultured Candidatus Methanoperedens sp.

Class: One-carbon metabolism. Proteins placed by automatic annotation (unreviewed entries).

Sub-pathway: methane from methyl-coenzyme M
Step 1 of 1: coenzyme-B sulfoethylthiotransferase (EC 2.8.4.1). Genes: mcrA (A0A1Q1NAJ8), A0A7T7K9X6, A0A7T7KAM8
  coenzyme B + methyl-coenzyme M = coenzyme M-coenzyme B heterodisulfide + methane [RHEA:12532]
